Organism: Actinokineospora terrae. Proteins placed by automatic annotation (unreviewed entries).

Sub-pathway: CoA from (R)-pantothenate
Step 1 of 5: pantothenate kinase (EC 2.7.1.33). Genes: coaA (SAMN04487818_103358, A0A1H9PA33), coaX (SAMN04487818_10784, A0A1H9U9A2)
  (R)-pantothenate + ATP = (R)-4'-phosphopantothenate + ADP + H(+) [RHEA:16373]
Step 3 of 5: phosphopantothenoylcysteine decarboxylase (EC 4.1.1.36); phosphopantothenate--cysteine ligase (CTP) (EC 6.3.2.5). Genes: coaBC (SAMN04487818_10431, A0A1H9Q1E5)
  N-[(R)-4-phosphopantothenoyl]-L-cysteine + H(+) = (R)-4'-phosphopantetheine + CO2 [RHEA:16793]
  (R)-4'-phosphopantothenate + L-cysteine + CTP = N-[(R)-4-phosphopantothenoyl]-L-cysteine + CMP + diphosphate + H(+) [RHEA:19397]
Step 4 of 5: pantetheine-phosphate adenylyltransferase (EC 2.7.7.3). Genes: coaD (SAMN04487818_104198, A0A1H9QDF2)
  (R)-4'-phosphopantetheine + ATP + H(+) = 3'-dephospho-CoA + diphosphate [RHEA:19801]
Step 5 of 5: dephospho-CoA kinase (EC 2.7.1.24). Genes: coaE (SAMN04487818_108310, A0A1H9VFZ0)
  3'-dephospho-CoA + ATP = ADP + CoA + H(+) [RHEA:18245]

Pathway: coenzyme A biosynthesis (cofactor biosynthesis) in Actinokineospora terrae.
